A KEGG organism pathway
Organism: Pseudomonas simiae PCL1751 (Prokaryotes > Bacteria > other Gammaproteobacteria > Pseudomonas)
Derived from the reference map by orthology, which does not show that the pathway is active here.

[Genes]
  mraY (PF1751_v1c09040): phospho-N-acetylmuramoyl-pentapeptide-transferase [K01000; EC 2.7.8.13]
  alr (PF1751_v1c53800): alanine racemase [K01775; EC 5.1.1.1]
  ddlA (PF1751_v1c06670): D-alanine--D-alanine ligase A [K01921; EC 6.3.2.4]
  ddlB (PF1751_v1c09090): D-alanine--D-alanine ligase [K01921; EC 6.3.2.4]
  murF (PF1751_v1c09030): UDP-N-acetylmuramoyl-tripeptide--D-alanyl-D-ala ni ne ligase [K01929; EC 6.3.2.10]
  murG (PF1751_v1c09070): UDP diphospho-muramoyl pentapeptide beta-N acetylglucosaminyl transferase [K02563; EC 2.4.1.227]

This pathway is Vancomycin resistance - Pseudomonas simiae PCL1751.
KEGG pathway pfw01502
Class: Human Diseases > Drug resistance: antimicrobial
